CMP-3-deoxy-D-manno-octulosonate biosynthesis in Chiayiivirga flava

Class: Nucleotide-sugar biosynthesis. Proteins placed by automatic annotation (unreviewed entries).

Sub-pathway: CMP-3-deoxy-D-manno-octulosonate from 3-deoxy-D-manno-octulosonate and CTP
Step 1 of 1: 3-deoxy-manno-octulosonate cytidylyltransferase (EC 2.7.7.38). Genes: kdsB (HNQ52_000467, A0A7W8D2Y9)
  3-deoxy-alpha-D-manno-oct-2-ulosonate + CTP = CMP-3-deoxy-beta-D-manno-octulosonate + diphosphate [RHEA:23448]
